EMBL GEMs Leeia oryzae DSM 17879: Cell Envelope Biosynthesis
Organism: Leeia oryzae DSM 17879
107 reactions and 47 genes.
The model file names no subsystems; reactions are grouped by the subsystem or pathway that their identifiers have in BiGG, VMH, KEGG or MetaCyc, so a group may be only a fragment of its pathway.

1. 3-oxoacyl-[acyl-carrier-protein] reductase (n-C4:0) (3OAR40), EC 1.1.1.100
   Acetoacetyl-ACP + H+ + NADPH ⇌ (3R)-3-Hydroxyacyl-[acyl-carrier protein] + NADP+  (cytosol)
   Genes: WP_018150025.1 or WP_018151777.1 or WP_018152803.1 or WP_018153040.1 or WP_033374372.1

2. 3-hydroxyacyl-[acyl-carrier-protein] dehydratase (n-C4:0) (3HAD40), EC 4.2.1.58
   (3R)-3-Hydroxyacyl-[acyl-carrier protein] → But-2-enoyl-[acyl-carrier protein] + H2O  (cytosol)
   Genes: WP_018152047.1

3. Enoyl-[acyl-carrier-protein] reductase (NADH) (n-C4:0) (EAR40x), EC 2.3.1.-
   But-2-enoyl-[acyl-carrier protein] + H+ + NADH → Butyryl-ACP (n-C4:0ACP) + NAD+  (cytosol)
   Genes: WP_018150042.1 or WP_018152256.1

4. 3-oxoacyl-[acyl-carrier-protein] synthase (n-C6:0) (3OAS60), EC 2.3.1.86
   Butyryl-ACP (n-C4:0ACP) + H+ + Malonyl-[acyl-carrier protein] → 3-Oxohexanoyl-[acyl-carrier protein] + Acyl carrier protein + CO2  (cytosol)
   Genes: WP_018150022.1 or WP_018153043.1 or WP_026182307.1

5. 3-oxoacyl-[acyl-carrier-protein] reductase (n-C6:0) (3OAR60), EC 2.3.1.86
   3-Oxohexanoyl-[acyl-carrier protein] + H+ + NADPH ⇌ (R)-3-Hydroxyhexanoyl-[acyl-carrier protein] + NADP+  (cytosol)
   Genes: WP_018150025.1 or WP_018151777.1 or WP_018152803.1 or WP_018153040.1 or WP_033374372.1

6. 3-hydroxyacyl-[acyl-carrier-protein] dehydratase (n-C6:0) (3HAD60), EC 4.2.1.59
   (R)-3-Hydroxyhexanoyl-[acyl-carrier protein] → H2O + Trans-Hex-2-enoyl-[acyl-carrier protein]  (cytosol)
   Genes: WP_018152047.1

7. Enoyl-[acyl-carrier-protein] reductase (NADH) (n-C6:0) (EAR60x), EC 2.3.1.-
   H+ + NADH + Trans-Hex-2-enoyl-[acyl-carrier protein] → Hexanoyl-ACP (n-C6:0ACP) + NAD+  (cytosol)
   Genes: WP_018150042.1 or WP_018152256.1

8. 3-oxoacyl-[acyl-carrier-protein] synthase (n-C8:0) (3OAS80), EC 2.3.1.86
   H+ + Hexanoyl-ACP (n-C6:0ACP) + Malonyl-[acyl-carrier protein] → 3-Oxooctanoyl-[acyl-carrier protein] + Acyl carrier protein + CO2  (cytosol)
   Genes: WP_018150022.1 or WP_018153043.1 or WP_026182307.1

9. 3-oxoacyl-[acyl-carrier-protein] reductase (n-C8:0) (3OAR80), EC 2.3.1.86
   3-Oxooctanoyl-[acyl-carrier protein] + H+ + NADPH ⇌ (R)-3-Hydroxyoctanoyl-[acyl-carrier protein] + NADP+  (cytosol)
   Genes: WP_018150025.1 or WP_018151777.1 or WP_018152803.1 or WP_018153040.1 or WP_033374372.1

10. 3-hydroxyacyl-[acyl-carrier-protein] dehydratase (n-C8:0) (3HAD80), EC 4.2.1.59
   (R)-3-Hydroxyoctanoyl-[acyl-carrier protein] → H2O + Trans-Oct-2-enoyl-[acyl-carrier protein]  (cytosol)
   Genes: WP_018152047.1

11. Enoyl-[acyl-carrier-protein] reductase (NADH) (n-C8:0) (EAR80x), EC 2.3.1.-
   H+ + NADH + Trans-Oct-2-enoyl-[acyl-carrier protein] → NAD+ + Octanoyl-ACP (n-C8:0ACP)  (cytosol)
   Genes: WP_018150042.1 or WP_018152256.1

12. 3-oxoacyl-[acyl-carrier-protein] synthase (n-C10:0) (3OAS100), EC 2.3.1.86
   H+ + Malonyl-[acyl-carrier protein] + Octanoyl-ACP (n-C8:0ACP) → 3-Oxodecanoyl-[acyl-carrier protein] + Acyl carrier protein + CO2  (cytosol)
   Genes: WP_018150022.1 or WP_018153043.1 or WP_026182307.1

13. 3-oxoacyl-[acyl-carrier-protein] reductase (n-C10:0) (3OAR100), EC 2.3.1.86
   3-Oxodecanoyl-[acyl-carrier protein] + H+ + NADPH ⇌ (R)-3-Hydroxydecanoyl-[acyl-carrier protein] + NADP+  (cytosol)
   Genes: WP_018150025.1 or WP_018151777.1 or WP_018152803.1 or WP_018153040.1 or WP_033374372.1

14. 3-hydroxyacyl-[acyl-carrier-protein] dehydratase (n-C10:0) (3HAD100), EC 4.2.1.59
   (R)-3-Hydroxydecanoyl-[acyl-carrier protein] → H2O + Trans-Dec-2-enoyl-[acyl-carrier protein]  (cytosol)
   Genes: WP_018152047.1

15. Enoyl-[acyl-carrier-protein] reductase (NADH) (n-C10:0) (EAR100x), EC 2.3.1.-
   H+ + NADH + Trans-Dec-2-enoyl-[acyl-carrier protein] → Decanoyl-ACP (n-C10:0ACP) + NAD+  (cytosol)
   Genes: WP_018150042.1 or WP_018152256.1

16. 3-oxoacyl-[acyl-carrier-protein] synthase (n-C12:0) (3OAS120), EC 2.3.1.86
   Decanoyl-ACP (n-C10:0ACP) + H+ + Malonyl-[acyl-carrier protein] → 3-Oxododecanoyl-[acyl-carrier protein] + Acyl carrier protein + CO2  (cytosol)
   Genes: WP_018150022.1 or WP_018153043.1 or WP_026182307.1

17. 3-oxoacyl-[acyl-carrier-protein] reductase (n-C12:0) (3OAR120), EC 2.3.1.86
   3-Oxododecanoyl-[acyl-carrier protein] + H+ + NADPH ⇌ (R)-3-Hydroxydodecanoyl-[acyl-carrier protein] + NADP+  (cytosol)
   Genes: WP_018150025.1 or WP_018151777.1 or WP_018152803.1 or WP_018153040.1 or WP_033374372.1

18. 3-hydroxyacyl-[acyl-carrier-protein] dehydratase (n-C12:0) (3HAD120), EC 4.2.1.59
   (R)-3-Hydroxydodecanoyl-[acyl-carrier protein] → H2O + Trans-Dodec-2-enoyl-[acyl-carrier protein]  (cytosol)
   Genes: WP_018152047.1

19. Enoyl-[acyl-carrier-protein] reductase (NADH) (n-C12:0) (EAR120x), EC 2.3.1.-
   H+ + NADH + Trans-Dodec-2-enoyl-[acyl-carrier protein] → Dodecanoyl-ACP (n-C12:0ACP) + NAD+  (cytosol)
   Genes: WP_018150042.1 or WP_018152256.1

20. 3-oxoacyl-[acyl-carrier-protein] synthase (n-C14:0) (3OAS140), EC 2.3.1.86
   Dodecanoyl-ACP (n-C12:0ACP) + H+ + Malonyl-[acyl-carrier protein] → 3-Oxotetradecanoyl-[acyl-carrier protein] + Acyl carrier protein + CO2  (cytosol)
   Genes: WP_018150022.1 or WP_018153043.1 or WP_026182307.1

21. 3-oxoacyl-[acyl-carrier-protein] reductase (n-C14:0) (3OAR140), EC 2.3.1.86
   3-Oxotetradecanoyl-[acyl-carrier protein] + H+ + NADPH ⇌ (R)-3-Hydroxytetradecanoyl-[acyl-carrier protein] + NADP+  (cytosol)
   Genes: WP_018150025.1 or WP_018151777.1 or WP_018152803.1 or WP_018153040.1 or WP_033374372.1

22. 3-hydroxyacyl-[acyl-carrier-protein] dehydratase (n-C14:0) (3HAD140), EC 4.2.1.59
   (R)-3-Hydroxytetradecanoyl-[acyl-carrier protein] → H2O + Trans-Tetradec-2-enoyl-[acyl-carrier protein]  (cytosol)
   Genes: WP_018152047.1

23. Enoyl-[acyl-carrier-protein] reductase (NADH) (n-C14:0) (EAR140x), EC 2.3.1.-
   H+ + NADH + Trans-Tetradec-2-enoyl-[acyl-carrier protein] → Myristoyl-ACP (n-C14:0ACP) + NAD+  (cytosol)
   Genes: WP_018150042.1 or WP_018152256.1

24. 3-oxoacyl-[acyl-carrier-protein] synthase (n-C16:0) (3OAS160), EC 2.3.1.86
   H+ + Malonyl-[acyl-carrier protein] + Myristoyl-ACP (n-C14:0ACP) → 3-Oxohexadecanoyl-[acyl-carrier protein] + Acyl carrier protein + CO2  (cytosol)
   Genes: WP_018150022.1 or WP_018153043.1 or WP_026182307.1

25. 3-oxoacyl-[acyl-carrier-protein] reductase (n-C16:0) (3OAR160), EC 2.3.1.86
   3-Oxohexadecanoyl-[acyl-carrier protein] + H+ + NADPH ⇌ R-3-hydroxypalmitoyl-[acyl-carrier protein] + NADP+  (cytosol)
   Genes: WP_018150025.1 or WP_018151777.1 or WP_018152803.1 or WP_018153040.1 or WP_033374372.1

26. 3-hydroxyacyl-[acyl-carrier-protein] dehydratase (n-C16:0) (3HAD160), EC 4.2.1.59
   R-3-hydroxypalmitoyl-[acyl-carrier protein] → H2O + Trans-Hexadec-2-enoyl-[acyl-carrier protein]  (cytosol)
   Genes: WP_018152047.1

27. Enoyl-[acyl-carrier-protein] reductase (NADH) (n-C16:0) (EAR160x), EC 1.3.1.9
   H+ + NADH + Trans-Hexadec-2-enoyl-[acyl-carrier protein] → NAD+ + Palmitoyl-ACP (n-C16:0ACP)  (cytosol)
   Genes: WP_018150042.1 or WP_018152256.1

28. 3-oxoacyl-[acyl-carrier-protein] synthase (n-C18:0) (3OAS180), EC 2.3.1.41
   H+ + Malonyl-[acyl-carrier protein] + Palmitoyl-ACP (n-C16:0ACP) → 3-Oxooctadecanoyl-[acyl-carrier protein] + Acyl carrier protein + CO2  (cytosol)
   Genes: WP_018150022.1 or WP_018153043.1 or WP_026182307.1

29. 3-oxoacyl-[acyl-carrier-protein] reductase (n-C18:0) (3OAR180), EC 1.1.1.100
   3-Oxooctadecanoyl-[acyl-carrier protein] + H+ + NADPH ⇌ (R)-3-Hydroxyoctadecanoyl-[acyl-carrier protein] + NADP+  (cytosol)
   Genes: WP_018150025.1 or WP_018151777.1 or WP_018152803.1 or WP_018153040.1 or WP_033374372.1

30. 3-hydroxyacyl-[acyl-carrier-protein] dehydratase (n-C18:0) (3HAD180), EC 4.2.1.61
   (R)-3-Hydroxyoctadecanoyl-[acyl-carrier protein] → H2O + Trans-octadec-2-enoyl-[acyl-carrier protein]  (cytosol)
   Genes: WP_018152047.1

31. Enoyl-[acyl-carrier-protein] reductase (NADH) (n-C18:0) (EAR180x), EC 1.3.1.9
   H+ + NADH + Trans-octadec-2-enoyl-[acyl-carrier protein] → NAD+ + Octadecanoyl-ACP (n-C18:0ACP)  (cytosol)
   Genes: WP_018150042.1 or WP_018152256.1

32. Enoyl-[acyl-carrier-protein] reductase (NADPH) (n-C18:0) (EAR180y), EC 1.3.1.10
   H+ + NADPH + Trans-octadec-2-enoyl-[acyl-carrier protein] → NADP+ + Octadecanoyl-ACP (n-C18:0ACP)  (cytosol)
   Genes: WP_018150042.1 or WP_018152256.1

33. Acyl-[acyl-carrier-protein] synthetase (n-C14:0) (AACPS1), EC 6.2.1.20
   Acyl carrier protein + ATP + Tetradecanoate (n-C14:0) → AMP + Myristoyl-ACP (n-C14:0ACP) + Diphosphate  (cytosol)
   Genes: WP_018150413.1 or WP_018150414.1 or (WP_018150026.1 and WP_018150414.1)

34. Acyl-[acyl-carrier-protein] synthetase  (n-C14:1) (AACPS2), EC 6.2.1.20
   Acyl carrier protein + ATP + Tetradecenoate (n-C14:1) → AMP + Diphosphate + Cis-tetradec-7-enoyl-[acyl-carrier protein] (n-C14:1)  (cytosol)
   Genes: WP_018150413.1 or WP_018150414.1 or (WP_018150026.1 and WP_018150414.1)

35. 3-oxoacyl-[acyl-carrier-protein] synthase (n-C16:1) (3OAS161), EC 2.3.1.41
   H+ + Malonyl-[acyl-carrier protein] + Cis-tetradec-7-enoyl-[acyl-carrier protein] (n-C14:1) → 3-oxo-cis-palm-9-eoyl-[acyl-carrier protein] + Acyl carrier protein + CO2  (cytosol)
   Genes: WP_018150022.1 or WP_018153043.1 or WP_026182307.1

36. 3-oxoacyl-[acyl-carrier-protein] reductase (n-C16:1) (3OAR161), EC 1.1.1.100
   3-oxo-cis-palm-9-eoyl-[acyl-carrier protein] + H+ + NADPH → (R)-3-hydroxy-cis-palm-9-eoyl-[acyl-carrier protein] + NADP+  (cytosol)
   Genes: WP_018150025.1 or WP_018151777.1 or WP_018152803.1 or WP_018153040.1 or WP_033374372.1

37. 3-hydroxyacyl-[acyl-carrier-protein] dehydratase (n-C16:1) (3HAD161), EC 4.2.1.61
   (R)-3-hydroxy-cis-palm-9-eoyl-[acyl-carrier protein] → H2O + Trans-3-cis-9-palmitoleoyl-[acyl-carrier protein]  (cytosol)
   Genes: WP_018152047.1

38. Enoyl-[acyl-carrier-protein] reductase (NADH) (n-C16:1) (EAR161x), EC 1.3.1.9
   H+ + NADH + Trans-3-cis-9-palmitoleoyl-[acyl-carrier protein] → Cis-hexadec-9-enoyl-[acyl-carrier protein] (n-C16:1) + NAD+  (cytosol)
   Genes: WP_018150042.1 or WP_018152256.1

39. 3-oxoacyl-[acyl-carrier-protein] synthase (n-C18:1) (3OAS181), EC 2.3.1.179
   H+ + Cis-hexadec-9-enoyl-[acyl-carrier protein] (n-C16:1) + Malonyl-[acyl-carrier protein] → 3-oxo-cis-vacc-11-enoyl-[acyl-carrier protein] + Acyl carrier protein + CO2  (cytosol)
   Genes: WP_018150022.1 or WP_018153043.1 or WP_026182307.1

40. 3-oxoacyl-[acyl-carrier-protein] reductase (n-C18:1) (3OAR181), EC 1.1.1.100
   3-oxo-cis-vacc-11-enoyl-[acyl-carrier protein] + H+ + NADPH → (R)-3-hydroxy-cis-vacc-11-enoyl-[acyl-carrier protein] + NADP+  (cytosol)
   Genes: WP_018150025.1 or WP_018151777.1 or WP_018152803.1 or WP_018153040.1 or WP_033374372.1

41. 3-hydroxyacyl-[acyl-carrier-protein] dehydratase (n-C18:1) (3HAD181), EC 4.2.1.61
   (R)-3-hydroxy-cis-vacc-11-enoyl-[acyl-carrier protein] → H2O + Trans-3-cis-11-vacceoyl-[acyl-carrier protein]  (cytosol)
   Genes: WP_018152047.1

42. Enoyl-[acyl-carrier-protein] reductase (NADH) (n-C18:1) (EAR181x), EC 1.3.1.9
   H+ + NADH + Trans-3-cis-11-vacceoyl-[acyl-carrier protein] → NAD+ + Cis-octadec-11-enoyl-[acyl-carrier protein] (n-C18:1)  (cytosol)
   Genes: WP_018150042.1 or WP_018152256.1

43. Enoyl-[acyl-carrier-protein] reductase (NADPH) (n-C18:1) (EAR181y), EC 1.3.1.10
   H+ + NADPH + Trans-3-cis-11-vacceoyl-[acyl-carrier protein] → NADP+ + Cis-octadec-11-enoyl-[acyl-carrier protein] (n-C18:1)  (cytosol)
   Genes: WP_018150042.1 or WP_018152256.1

44. Acyl-[acyl-carrier-protein] synthetase  (n-C16:0) (AACPS3), EC 6.2.1.20
   Acyl carrier protein + ATP + Hexadecanoate (n-C16:0) → AMP + Palmitoyl-ACP (n-C16:0ACP) + Diphosphate  (cytosol)
   Genes: WP_018150413.1 or WP_018150414.1 or (WP_018150026.1 and WP_018150414.1)

45. Acyl-[acyl-carrier-protein] synthetase  (n-C16:1) (AACPS4)
   Acyl carrier protein + ATP + Hexadecenoate (n-C16:1) → AMP + Cis-hexadec-9-enoyl-[acyl-carrier protein] (n-C16:1) + Diphosphate  (cytosol)
   Genes: WP_018150413.1 or WP_018150414.1 or (WP_018150026.1 and WP_018150414.1)

46. Acyl-[acyl-carrier-protein] synthetase  (n-C18:1) (AACPS5)
   Acyl carrier protein + ATP + Octadecenoate (n-C18:1) → AMP + Cis-octadec-11-enoyl-[acyl-carrier protein] (n-C18:1) + Diphosphate  (cytosol)
   Genes: WP_018150413.1 or WP_018150414.1 or (WP_018150026.1 and WP_018150414.1)

47. Acyl-[acyl-carrier-protein] synthetase  (n-C18:0) (AACPS6), EC 6.2.1.20
   Acyl carrier protein + ATP + Octadecanoate (n-C18:0) → AMP + Octadecanoyl-ACP (n-C18:0ACP) + Diphosphate  (cytosol)
   Genes: WP_018150413.1 or (WP_018150026.1 and WP_018150414.1)

48. Acyl-[acyl-carrier-protein] synthetase  (n-C12:0) (AACPS7), EC 6.2.1.
   Acyl carrier protein + ATP + Dodecanoate (n-C12:0) → AMP + Dodecanoyl-ACP (n-C12:0ACP) + Diphosphate  (cytosol)
   Genes: WP_018150413.1 or (WP_018150026.1 and WP_018150414.1)

49. Acyl-[acyl-carrier-protein] synthetase  (n-C10:0) (AACPS8), EC 6.2.1.20
   Acyl carrier protein + ATP + Decanoate (n-C10:0) → AMP + Decanoyl-ACP (n-C10:0ACP) + Diphosphate  (cytosol)
   Genes: WP_018150413.1 or (WP_018150026.1 and WP_018150414.1)

50. Acyl-[acyl-carrier-protein] synthetase  (n-C8:0) (AACPS9), EC 6.2.1.
   Acyl carrier protein + ATP + Octanoate (n-C8:0) → AMP + Octanoyl-ACP (n-C8:0ACP) + Diphosphate  (cytosol)
   Genes: WP_018150413.1 or (WP_018150026.1 and WP_018150414.1)

51. Enoyl-[acyl-carrier-protein] reductase (NADPH) (n-C16:1) (EAR161y), EC 1.3.1.10
   H+ + NADPH + Trans-3-cis-9-palmitoleoyl-[acyl-carrier protein] → Cis-hexadec-9-enoyl-[acyl-carrier protein] (n-C16:1) + NADP+  (cytosol)
   Genes: WP_018150042.1 or WP_018152256.1

52. Enoyl-[acyl-carrier-protein] reductase (NADPH) (n-C16:0) (EAR160y), EC 1.3.1.10
   H+ + NADPH + Trans-Hexadec-2-enoyl-[acyl-carrier protein] → NADP+ + Palmitoyl-ACP (n-C16:0ACP)  (cytosol)
   Genes: WP_018150042.1 or WP_018152256.1

53. Enoyl-[acyl-carrier-protein] reductase (NADPH) (n-C14:0) (EAR140y), EC 2.3.1.86
   H+ + NADPH + Trans-Tetradec-2-enoyl-[acyl-carrier protein] → Myristoyl-ACP (n-C14:0ACP) + NADP+  (cytosol)
   Genes: WP_018150042.1 or WP_018152256.1

54. Enoyl-[acyl-carrier-protein] reductase (NADPH) (n-C12:0) (EAR120y), EC 2.3.1.86
   H+ + NADPH + Trans-Dodec-2-enoyl-[acyl-carrier protein] → Dodecanoyl-ACP (n-C12:0ACP) + NADP+  (cytosol)
   Genes: WP_018150042.1 or WP_018152256.1

55. Enoyl-[acyl-carrier-protein] reductase (NADPH) (n-C10:0) (EAR100y), EC 2.3.1.86
   H+ + NADPH + Trans-Dec-2-enoyl-[acyl-carrier protein] → Decanoyl-ACP (n-C10:0ACP) + NADP+  (cytosol)
   Genes: WP_018150042.1 or WP_018152256.1

56. Trans-2-decenoyl-ACP isomerase (T2DECAI)
   Trans-Dec-2-enoyl-[acyl-carrier protein] ⇌ Cis-dec-3-enoyl-[acyl-carrier protein] (n-C10:1)  (cytosol)
   Genes: WP_018152047.1

57. 3-oxoacyl-[acyl-carrier-protein] synthase (n-C12:1) (3OAS121), EC 2.3.1.41
   Cis-dec-3-enoyl-[acyl-carrier protein] (n-C10:1) + H+ + Malonyl-[acyl-carrier protein] → 3-oxo-cis-dodec-5-enoyl-[acyl-carrier protein] + Acyl carrier protein + CO2  (cytosol)
   Genes: WP_018150022.1 or WP_018153043.1 or WP_026182307.1

58. 3-oxoacyl-[acyl-carrier-protein] reductase (n-C12:1) (3OAR121), EC 1.1.1.100
   3-oxo-cis-dodec-5-enoyl-[acyl-carrier protein] + H+ + NADPH → (R)-3-hydroxy-cis-dodec-5-enoyl-[acyl-carrier protein] + NADP+  (cytosol)
   Genes: WP_018150025.1 or WP_018151777.1 or WP_018152803.1 or WP_018153040.1 or WP_033374372.1

59. 3-hydroxyacyl-[acyl-carrier-protein] dehydratase (n-C12:1) (3HAD121), EC 4.2.1.61
   (R)-3-hydroxy-cis-dodec-5-enoyl-[acyl-carrier protein] → H2O + Trans-3-cis-5-dodecenoyl-[acyl-carrier protein]  (cytosol)
   Genes: WP_018152047.1

60. Enoyl-[acyl-carrier-protein] reductase (NADH) (n-C12:1) (EAR121x), EC 1.3.1.9
   H+ + NADH + Trans-3-cis-5-dodecenoyl-[acyl-carrier protein] → Cis-dodec-5-enoyl-[acyl-carrier protein] (n-C12:1) + NAD+  (cytosol)
   Genes: WP_018150042.1 or WP_018152256.1

61. 3-oxoacyl-[acyl-carrier-protein] synthase (n-C14:1) (3OAS141), EC 2.3.1.41
   Cis-dodec-5-enoyl-[acyl-carrier protein] (n-C12:1) + H+ + Malonyl-[acyl-carrier protein] → 3-oxo-cis-myristol-7-eoyl-[acyl-carrier protein] + Acyl carrier protein + CO2  (cytosol)
   Genes: WP_018150022.1 or WP_018153043.1 or WP_026182307.1

62. 3-oxoacyl-[acyl-carrier-protein] reductase (n-C14:1) (3OAR141), EC 1.1.1.100
   3-oxo-cis-myristol-7-eoyl-[acyl-carrier protein] + H+ + NADPH → (R)-3-hydroxy-cis-myristol-7-eoyl-[acyl-carrier protein] + NADP+  (cytosol)
   Genes: WP_018150025.1 or WP_018151777.1 or WP_018152803.1 or WP_018153040.1 or WP_033374372.1

63. 3-hydroxyacyl-[acyl-carrier-protein] dehydratase (n-C14:1) (3HAD141), EC 4.2.1.61
   (R)-3-hydroxy-cis-myristol-7-eoyl-[acyl-carrier protein] → H2O + Trans-3-cis-7-myristoleoyl-[acyl-carrier protein]  (cytosol)
   Genes: WP_018152047.1

64. Enoyl-[acyl-carrier-protein] reductase (NADH) (n-C14:1) (EAR141x), EC 1.3.1.9
   H+ + NADH + Trans-3-cis-7-myristoleoyl-[acyl-carrier protein] → NAD+ + Cis-tetradec-7-enoyl-[acyl-carrier protein] (n-C14:1)  (cytosol)
   Genes: WP_018150042.1 or WP_018152256.1

65. Enoyl-[acyl-carrier-protein] reductase (NADPH) (n-C14:1) (EAR141y), EC 1.3.1.10
   H+ + NADPH + Trans-3-cis-7-myristoleoyl-[acyl-carrier protein] → NADP+ + Cis-tetradec-7-enoyl-[acyl-carrier protein] (n-C14:1)  (cytosol)
   Genes: WP_018150042.1 or WP_018152256.1

66. Enoyl-[acyl-carrier-protein] reductase (NADPH) (n-C12:1) (EAR121y), EC 1.3.1.10
   H+ + NADPH + Trans-3-cis-5-dodecenoyl-[acyl-carrier protein] → Cis-dodec-5-enoyl-[acyl-carrier protein] (n-C12:1) + NADP+  (cytosol)
   Genes: WP_018150042.1 or WP_018152256.1

67. Enoyl-[acyl-carrier-protein] reductase (NADPH) (n-C8:0) (EAR80y), EC 2.3.1.86
   H+ + NADPH + Trans-Oct-2-enoyl-[acyl-carrier protein] → NADP+ + Octanoyl-ACP (n-C8:0ACP)  (cytosol)
   Genes: WP_018150042.1 or WP_018152256.1

68. Enoyl-[acyl-carrier-protein] reductase (NADPH) (n-C6:0) (EAR60y), EC 2.3.1.86
   H+ + NADPH + Trans-Hex-2-enoyl-[acyl-carrier protein] → Hexanoyl-ACP (n-C6:0ACP) + NADP+  (cytosol)
   Genes: WP_018150042.1 or WP_018152256.1

69. Enoyl-[acyl-carrier-protein] reductase (NADPH) (n-C4:0) (EAR40y), EC 2.3.1.86
   But-2-enoyl-[acyl-carrier protein] + H+ + NADPH → Butyryl-ACP (n-C4:0ACP) + NADP+  (cytosol)
   Genes: WP_018150042.1 or WP_018152256.1

70. D-alanine-D-alanine ligase (reversible) (ALAALAr), EC 6.3.2.4
   2 D-Alanine + ATP ⇌ ADP + D-Alanyl-D-alanine + H+ + Phosphate  (cytosol)
   Genes: WP_018151930.1

71. UDP-N-acetylmuramoyl-L-alanyl-D-glutamyl-meso-2,6-diaminopimeloyl-D-alanyl-D-alanine synthetase (UGMDDS), EC 6.3.2.10
   D-Alanyl-D-alanine + ATP + UDP-N-acetylmuramoyl-L-alanyl-D-gamma-glutamyl-meso-2,6-diaminopimelate → ADP + H+ + Phosphate + UDP-N-acetylmuramoyl-L-alanyl-D-glutamyl-meso-2,6-diaminopimeloyl-D-alanyl-D-alanine  (cytosol)

72. Phospho-N-acetylmuramoyl-pentapeptide-transferase (meso-2,6-diaminopimelate) (PAPPT3), EC 2.7.8.13
   Undecaprenyl phosphate + UDP-N-acetylmuramoyl-L-alanyl-D-glutamyl-meso-2,6-diaminopimeloyl-D-alanyl-D-alanine → Undecaprenyl-diphospho-N-acetylmuramoyl-L-alanyl-D-glutamyl-meso-2,6-diaminopimeloyl-D-alanyl-D-alanine + UMP  (cytosol)
   Genes: WP_018151925.1

73. UDP-N-acetylglucosamine-N-acetylmuramyl-(pentapeptide)pyrophosphoryl-undecaprenol N-acetylglucosamine transferase (UAGPT3), EC 2.4.1.227
   UDP-N-acetyl-D-glucosamine + Undecaprenyl-diphospho-N-acetylmuramoyl-L-alanyl-D-glutamyl-meso-2,6-diaminopimeloyl-D-alanyl-D-alanine → H+ + Undecaprenyl-diphospho-N-acetylmuramoyl-(N-acetylglucosamine)-L-ala-D-glu-meso-2,6-diaminopimeloyl-D-ala-D-ala + UDP  (cytosol)
   Genes: WP_018151928.1

74. Fatty-acid-CoA thioesterase (decanoate) (FACOAE100), EC 3.1.2.2
   Decanoyl-CoA (n-C10:0CoA) + H2O → CoA + Decanoate (n-C10:0) + H+  (cytosol)

75. Fatty-acid-CoA thioesterase (hexadecanoate) (FACOAE160), EC 3.1.2.22
   H2O + Palmitoyl-CoA (n-C16:0CoA) → CoA + H+ + Hexadecanoate (n-C16:0)  (cytosol)
   Genes: WP_018152242.1

76. Fatty-acid-CoA thioesterase (octanoate) (FACOAE80)
   H2O + Octanoyl-CoA (n-C8:0CoA) → CoA + H+ + Octanoate (n-C8:0)  (cytosol)

77. Fatty-acid-CoA ligase (tetradecanoate transport via vectoral Co-A coupling) (FACOAL140t2pp)
   ATP [cytosol] + CoA [cytosol] + H+ [periplasm] + Tetradecanoate (n-C14:0) [periplasm] → AMP [cytosol] + H+ [cytosol] + Diphosphate [cytosol] + Tetradecanoyl-CoA (n-C14:0CoA) [cytosol]

78. Fatty-acid-CoA thioesterase (tetradecanoate) (FACOAE140), EC 3.1.2.2
   H2O + Tetradecanoyl-CoA (n-C14:0CoA) → CoA + H+ + Tetradecanoate (n-C14:0)  (cytosol)
   Genes: WP_018152242.1

79. Fatty-acid-CoA ligase (tetradecenoate transport via vectoral Co-A coupling) (FACOAL141t2pp)
   ATP [cytosol] + CoA [cytosol] + H+ [periplasm] + Tetradecenoate (n-C14:1) [periplasm] → AMP [cytosol] + H+ [cytosol] + Diphosphate [cytosol] + Tetradecenoyl-CoA (n-C14:1CoA) [cytosol]

80. Fatty-acid-CoA ligase (hexadecenoate transport via vectoral Co-A coupling) (FACOAL161t2pp)
   ATP [cytosol] + CoA [cytosol] + H+ [periplasm] + Hexadecenoate (n-C16:1) [periplasm] → AMP [cytosol] + H+ [cytosol] + Hexadecenoyl-CoA (n-C16:1CoA) [cytosol] + Diphosphate [cytosol]

81. Fatty-acid-CoA thioesterase (hexadecenoate) (FACOAE161)
   H2O + Hexadecenoyl-CoA (n-C16:1CoA) → CoA + H+ + Hexadecenoate (n-C16:1)  (cytosol)
   Genes: WP_018152242.1

82. Glucosamine-1-phosphate N-acetyltransferase (G1PACT), EC 2.3.1.157
   Acetyl-CoA + D-Glucosamine 1-phosphate → N-Acetyl-D-glucosamine 1-phosphate + CoA + H+  (cytosol)
   Genes: WP_033375670.1

83. UDP-N-acetylglucosamine diphosphorylase (UAGDP), EC 2.7.7.23
   N-Acetyl-D-glucosamine 1-phosphate + H+ + UTP → Diphosphate + UDP-N-acetyl-D-glucosamine  (cytosol)
   Genes: WP_033375670.1

84. UDP-N-acetylglucosamine 1-carboxyvinyltransferase (UAGCVT), EC 2.5.1.7
   Phosphoenolpyruvate + UDP-N-acetyl-D-glucosamine → Phosphate + UDP-N-acetyl-3-O-(1-carboxyvinyl)-D-glucosamine  (cytosol)
   Genes: WP_018152115.1

85. UDP-N-acetylenolpyruvoylglucosamine reductase (UAPGR), EC 1.3.1.98
   H+ + NADPH + UDP-N-acetyl-3-O-(1-carboxyvinyl)-D-glucosamine → NADP+ + UDP-N-acetylmuramate  (cytosol)
   Genes: WP_018152932.1

86. UDP-N-acetylmuramoyl-L-alanine synthetase (UAMAS), EC 6.3.2.8
   L-Alanine + ATP + UDP-N-acetylmuramate → ADP + H+ + Phosphate + UDP-N-acetylmuramoyl-L-alanine  (cytosol)
   Genes: WP_018151929.1

87. UDP-N-acetylmuramoyl-L-alanyl-D-glutamate synthetase (UAMAGS), EC 6.3.2.9
   ATP + D-Glutamate + UDP-N-acetylmuramoyl-L-alanine → ADP + H+ + Phosphate + UDP-N-acetylmuramoyl-L-alanyl-D-glutamate  (cytosol)
   Genes: WP_018151926.1

88. UDP-N-acetylmuramoyl-L-alanyl-D-glutamyl-meso-2,6-diaminopimelate synthetase (UAAGDS), EC 6.3.2.13
   Meso-2,6-Diaminoheptanedioate + ATP + UDP-N-acetylmuramoyl-L-alanyl-D-glutamate → ADP + H+ + Phosphate + UDP-N-acetylmuramoyl-L-alanyl-D-gamma-glutamyl-meso-2,6-diaminopimelate  (cytosol)
   Genes: WP_018151924.1

89. Alpha-D-glucose cytidylyltransferase (G1PCTYT), EC 2.7.7.33
   CTP + D-Glucose 1-phosphate + H+ ⇌ Diphosphate + CDP-glucose  (cytosol)
   Genes: WP_018150482.1

90. CDP glucose 4 6 dehydratase (CDPGLC46DH), EC 4.2.1.45
   CDP-glucose → H2O + CDP-4-dehydro-6-deoxy-D-glucose  (cytosol)

91. CDP 4 dehydro 6 deoxyglucose reductase (CDP4D6DGLCRx)
   H+ + NADH + CDP-4-dehydro-6-deoxy-D-glucose → H2O + NAD+ + CDP-4-dehydro-3-6-dideoxy-D-glucose  (cytosol)

92. CDP abequose synthase (CDPABEQS)
   H+ + NADH + CDP-4-dehydro-3-6-dideoxy-D-glucose → NAD+ + CDP-abequose  (cytosol)

93. Glucose-1-phosphate thymidylyltransferase (G1PTT), EC 2.7.7.24
   DTTP + D-Glucose 1-phosphate + H+ → DTDPglucose + Diphosphate  (cytosol)
   Genes: WP_018150252.1 or WP_018150482.1

94. DTDPglucose 4,6-dehydratase (TDPGDH), EC 4.2.1.46
   DTDPglucose → DTDP-4-dehydro-6-deoxy-D-glucose + H2O  (cytosol)
   Genes: WP_018150250.1 or WP_018152975.1 or WP_083917489.1

95. DTDP-4-dehydrorhamnose 3,5-epimerase (TDPDRE), EC 5.1.3.13
   DTDP-4-dehydro-6-deoxy-D-glucose → DTDP-4-dehydro-6-deoxy-L-mannose  (cytosol)
   Genes: WP_018150253.1

96. DTDP-4-dehydrorhamnose reductase (TDPDRR), EC 1.1.1.133
   DTDP-4-dehydro-6-deoxy-L-mannose + H+ + NADPH → DTDP-L-rhamnose + NADP+  (cytosol)
   Genes: WP_018150251.1

97. UTP-glucose-1-phosphate uridylyltransferase (irreversible) (GALUi), EC 2.7.7.9
   D-Glucose 1-phosphate + H+ + UTP → Diphosphate + UDPglucose  (cytosol)

98. UDPglucose 6-dehydrogenase (UDPGD), EC 1.1.1.22
   H2O + 2 NAD+ + UDPglucose → 3 H+ + 2 NADH + UDP-D-glucuronate  (cytosol)
   Genes: WP_018149894.1 or WP_018150576.1

99. Glutamine-fructose-6-phosphate transaminase (GF6PTA), EC 2.6.1.16
   D-Fructose 6-phosphate + L-Glutamine → D-Glucosamine 6-phosphate + L-Glutamate  (cytosol)
   Genes: WP_018151585.1 or WP_018152609.1 or WP_018153069.1 or WP_018153115.1

100. Phosphoglucosamine mutase (PGAMT), EC 5.4.2.10
   D-Glucosamine 1-phosphate ⇌ D-Glucosamine 6-phosphate  (cytosol)
   Genes: WP_026182359.1

101. Glutamate racemase (GLUR), EC 5.1.1.3
   D-Glutamate ⇌ L-Glutamate  (cytosol)
   Genes: WP_033374413.1

102. Myo-inositol 1-phosphatase (MI1PP), EC 3.1.3.25
   H2O + 1D-myo-Inositol 1-phosphate → Myo-Inositol + Phosphate  (cytosol)
   Genes: WP_018149837.1 or WP_018152895.1

103. O-antigen Acetyl-Transferase (OACT)
   Acetyl-CoA + Undecaprenyl diphosphate galactose-rhamnose-mannose-abequose → CoA + Undecaprenyl diphosphate galactose-rhamnose-mannose-abequose-acetyl  (cytosol)

104. Undecaprenyl-diphosphatase (UDCPDP)
   H2O + Undecaprenyl diphosphate → H+ + Phosphate + Undecaprenyl phosphate  (cytosol)
   Genes: WP_018152789.1 or WP_026182777.1

105. Undecaprenyl phosphate 4-amino-4-deoxy L-arabinose synthase (UPLA4NT)
   Undecaprenyl phosphate + Uridine 5''-diphospho-{beta}-4-deoxy-4-amino-L-arabinose → Undecaprenyl phosphate-4-amino-4-deoxy-L-arabinose + UDP  (cytosol)
   Genes: WP_018152512.1

106. GDP-mannose phyrophosphatase (GDPMNP), EC 3.6.1.21
   GDP-D-mannose + H2O → GMP + 2 H+ + D-Mannose 1-phosphate  (cytosol)
   Genes: WP_018151879.1

107. Mannose-1-phosphate guanylyltransferase (GDP) (MAN1PT2), EC 2.7.7.22
   GDP + H+ + D-Mannose 1-phosphate → GDP-D-mannose + Phosphate  (cytosol)
   Genes: WP_018152853.1 or WP_083917551.1

Genes: WP_018152047.1, WP_018150025.1, WP_018151777.1, WP_018152803.1, WP_018153040.1, WP_033374372.1, WP_018150022.1, WP_018153043.1, WP_026182307.1, WP_018150413.1, WP_018150414.1, WP_018150026.1, WP_018151930.1, WP_018150042.1, WP_018152256.1, WP_018152242.1, WP_033375670.1, WP_018150482.1, WP_018150252.1, WP_018151879.1, WP_018151585.1, WP_018152609.1, WP_018153069.1, WP_018153115.1, WP_033374413.1, WP_018152853.1, WP_083917551.1, WP_018149837.1, WP_018152895.1, WP_018151925.1, WP_026182359.1, WP_018150253.1, WP_018150251.1, WP_018150250.1, WP_018152975.1, WP_083917489.1, WP_018151924.1, WP_018152115.1, WP_018151928.1, WP_018151926.1, WP_018151929.1, WP_018152932.1, WP_018152789.1, WP_026182777.1, WP_018149894.1, WP_018150576.1, WP_018152512.1